Organism: Actinidia chinensis
Source: MapMan bin assignment (PLAZA 5.0)

Genes assigned to this bin (2):
- Actinidia37649
- Actinidia04916

MapMan bin: Amino acid metabolism > degradation > proline > delta-1-pyrroline-5-carboxylate dehydrogenase
Identifier: 4.2.3.2
Parent bin: Amino acid metabolism > degradation > proline
